Organism: Sphingobium algorifonticola. Proteins placed by automatic annotation (unreviewed entries).

Sub-pathway: pyridoxal 5'-phosphate from pyridoxine 5'-phosphate
Step 1 of 1: pyridoxal 5'-phosphate synthase (EC 1.4.3.5). Genes: pdxH (ENE74_05280, A0A437JA45)
  pyridoxine 5'-phosphate + O2 = pyridoxal 5'-phosphate + H2O2 [RHEA:15149]
  pyridoxamine 5'-phosphate + O2 + H2O = pyridoxal 5'-phosphate + H2O2 + NH4(+) [RHEA:15817]

Pathway: pyridoxal 5'-phosphate salvage (cofactor metabolism) in Sphingobium algorifonticola.
